Fatty acid biosynthesis - Bartonella apis
KEGG pathway bapi00061
Organism: Bartonella apis (Prokaryotes > Bacteria > Alphaproteobacteria > Bartonella)
Projected from a reference pathway through KEGG orthologs, so not all of it need apply to this organism.
Class: Metabolism > Lipid metabolism

[Fatty acid biosynthesis, elongation (module M00083, complete in this genome)]
(1) Acetyl-[acyl-carrier protein] + Malonyl-[acyl-carrier protein] => Acetoacetyl-[acp]. Acetyl-[acyl-carrier protein] + Malonyl-[acyl-carrier protein] <=> Acetoacetyl-[acp] + CO2 + Acyl-carrier protein (R04355, EC 2.3.1.179, 2.3.1.41). Catalysed by 3-oxoacyl-[acyl-carrier-protein] synthase I: BBC0122_003030; 3-oxoacyl-[acyl-carrier-protein] synthase II: BBC0122_008720, BBC0122_010580, BBC0122_010590.
(2) Acetoacetyl-[acp] <=> (3R)-3-Hydroxybutanoyl-[acyl-carrier protein]. (3R)-3-Hydroxybutanoyl-[acyl-carrier protein] + NADP+ <=> Acetoacetyl-[acp] + NADPH + H+ (R04533, EC 1.1.1.100). Catalysed by 3-oxoacyl-[acyl-carrier protein] reductase: BBC0122_004190, BBC0122_008700, BBC0122_010620.
(3) (3R)-3-Hydroxybutanoyl-[acyl-carrier protein] <=> But-2-enoyl-[acyl-carrier protein]. (3R)-3-Hydroxybutanoyl-[acyl-carrier protein] <=> But-2-enoyl-[acyl-carrier protein] + H2O (R04428, EC 4.2.1.59). Catalysed by 3-hydroxyacyl-[acyl-carrier protein] dehydratase / trans-2-decenoyl-[acyl-carrier protein] isomerase: BBC0122_003040; 3-hydroxyacyl-[acyl-carrier-protein] dehydratase: BBC0122_009990.
(4) But-2-enoyl-[acyl-carrier protein] <=> Butyryl-[acp]. Butyryl-[acp] + NAD+ <=> But-2-enoyl-[acyl-carrier protein] + NADH + H+ (R04429, EC 1.3.1.9). Catalysed by enoyl-[acyl-carrier protein] reductase I: BBC0122_003020, BBC0122_007020. Alternatively: Butyryl-[acp] + NADP+ <=> But-2-enoyl-[acyl-carrier protein] + NADPH + H+ (R04430, EC 1.3.1.10). Catalysed by enoyl-[acyl-carrier protein] reductase I: BBC0122_003020, BBC0122_007020.
(5) Butyryl-[acp] + Malonyl-[acyl-carrier protein] => 3-Oxohexanoyl-[acp]. Butyryl-[acp] + Malonyl-[acyl-carrier protein] <=> 3-Oxohexanoyl-[acp] + CO2 + Acyl-carrier protein (R04952, EC 2.3.1.179, 2.3.1.41). Catalysed by 3-oxoacyl-[acyl-carrier-protein] synthase I: BBC0122_003030; 3-oxoacyl-[acyl-carrier-protein] synthase II: BBC0122_008720, BBC0122_010580, BBC0122_010590.
(6) 3-Oxohexanoyl-[acp] <=> (3R)-3-Hydroxyhexanoyl-[acyl-carrier protein]. (3R)-3-Hydroxyhexanoyl-[acyl-carrier protein] + NADP+ <=> 3-Oxohexanoyl-[acp] + NADPH + H+ (R04953, EC 1.1.1.100). Catalysed by 3-oxoacyl-[acyl-carrier protein] reductase: BBC0122_004190, BBC0122_008700, BBC0122_010620.
(7) (3R)-3-Hydroxyhexanoyl-[acyl-carrier protein] <=> trans-Hex-2-enoyl-[acp]. (3R)-3-Hydroxyhexanoyl-[acyl-carrier protein] <=> trans-Hex-2-enoyl-[acp] + H2O (R04954, EC 4.2.1.59). Catalysed by 3-hydroxyacyl-[acyl-carrier protein] dehydratase / trans-2-decenoyl-[acyl-carrier protein] isomerase: BBC0122_003040; 3-hydroxyacyl-[acyl-carrier-protein] dehydratase: BBC0122_009990.
(8) trans-Hex-2-enoyl-[acp] <=> Hexanoyl-[acp]. Hexanoyl-[acp] + NAD+ <=> trans-Hex-2-enoyl-[acp] + NADH + H+ (R04955, EC 1.3.1.9). Catalysed by enoyl-[acyl-carrier protein] reductase I: BBC0122_003020, BBC0122_007020. Alternatively: Hexanoyl-[acp] + NADP+ <=> trans-Hex-2-enoyl-[acp] + NADPH + H+ (R04956, EC 1.3.1.10). Catalysed by enoyl-[acyl-carrier protein] reductase I: BBC0122_003020, BBC0122_007020.
(9) Hexanoyl-[acp] + Malonyl-[acyl-carrier protein] => 3-Oxooctanoyl-[acp]. Hexanoyl-[acp] + Malonyl-[acyl-carrier protein] <=> 3-Oxooctanoyl-[acp] + CO2 + Acyl-carrier protein (R04957, EC 2.3.1.179, 2.3.1.41). Catalysed by 3-oxoacyl-[acyl-carrier-protein] synthase I: BBC0122_003030; 3-oxoacyl-[acyl-carrier-protein] synthase II: BBC0122_008720, BBC0122_010580, BBC0122_010590.
(10) 3-Oxooctanoyl-[acp] <=> (3R)-3-Hydroxyoctanoyl-[acyl-carrier protein]. (3R)-3-Hydroxyoctanoyl-[acyl-carrier protein] + NADP+ <=> 3-Oxooctanoyl-[acp] + NADPH + H+ (R04536, EC 1.1.1.100). Catalysed by 3-oxoacyl-[acyl-carrier protein] reductase: BBC0122_004190, BBC0122_008700, BBC0122_010620.
(11) (3R)-3-Hydroxyoctanoyl-[acyl-carrier protein] <=> trans-Oct-2-enoyl-[acp]. (3R)-3-Hydroxyoctanoyl-[acyl-carrier protein] <=> trans-Oct-2-enoyl-[acp] + H2O (R04537, EC 4.2.1.59). Catalysed by 3-hydroxyacyl-[acyl-carrier protein] dehydratase / trans-2-decenoyl-[acyl-carrier protein] isomerase: BBC0122_003040; 3-hydroxyacyl-[acyl-carrier-protein] dehydratase: BBC0122_009990.
(12) trans-Oct-2-enoyl-[acp] <=> Octanoyl-[acp]. Octanoyl-[acp] + NAD+ <=> trans-Oct-2-enoyl-[acp] + NADH + H+ (R04958, EC 1.3.1.9). Catalysed by enoyl-[acyl-carrier protein] reductase I: BBC0122_003020, BBC0122_007020. Alternatively: Octanoyl-[acp] + NADP+ <=> trans-Oct-2-enoyl-[acp] + NADPH + H+ (R04959, EC 1.3.1.10). Catalysed by enoyl-[acyl-carrier protein] reductase I: BBC0122_003020, BBC0122_007020.
(13) Octanoyl-[acp] + Malonyl-[acyl-carrier protein] => 3-Oxodecanoyl-[acp]. Octanoyl-[acp] + Malonyl-[acyl-carrier protein] <=> 3-Oxodecanoyl-[acp] + CO2 + Acyl-carrier protein (R04960, EC 2.3.1.179, 2.3.1.41). Catalysed by 3-oxoacyl-[acyl-carrier-protein] synthase I: BBC0122_003030; 3-oxoacyl-[acyl-carrier-protein] synthase II: BBC0122_008720, BBC0122_010580, BBC0122_010590.
(14) 3-Oxodecanoyl-[acp] <=> (3R)-3-Hydroxydecanoyl-[acyl-carrier protein]. (3R)-3-Hydroxydecanoyl-[acyl-carrier protein] + NADP+ <=> 3-Oxodecanoyl-[acp] + NADPH (R04534, EC 1.1.1.100). Catalysed by 3-oxoacyl-[acyl-carrier protein] reductase: BBC0122_004190, BBC0122_008700, BBC0122_010620.
(15) (3R)-3-Hydroxydecanoyl-[acyl-carrier protein] <=> trans-Dec-2-enoyl-[acp]. (3R)-3-Hydroxydecanoyl-[acyl-carrier protein] <=> trans-Dec-2-enoyl-[acp] + H2O (R04535, EC 4.2.1.59). Catalysed by 3-hydroxyacyl-[acyl-carrier protein] dehydratase / trans-2-decenoyl-[acyl-carrier protein] isomerase: BBC0122_003040; 3-hydroxyacyl-[acyl-carrier-protein] dehydratase: BBC0122_009990.
(16) trans-Dec-2-enoyl-[acp] <=> Decanoyl-[acp]. Decanoyl-[acp] + NAD+ <=> trans-Dec-2-enoyl-[acp] + NADH + H+ (R04961, EC 1.3.1.9). Catalysed by enoyl-[acyl-carrier protein] reductase I: BBC0122_003020, BBC0122_007020. Alternatively: Decanoyl-[acp] + NADP+ <=> trans-Dec-2-enoyl-[acp] + NADPH + H+ (R04962, EC 1.3.1.10). Catalysed by enoyl-[acyl-carrier protein] reductase I: BBC0122_003020, BBC0122_007020.
(17) Decanoyl-[acp] + Malonyl-[acyl-carrier protein] => 3-Oxododecanoyl-[acp]. Decanoyl-[acp] + Malonyl-[acyl-carrier protein] <=> 3-Oxododecanoyl-[acp] + CO2 + Acyl-carrier protein (R04963, EC 2.3.1.179, 2.3.1.41). Catalysed by 3-oxoacyl-[acyl-carrier-protein] synthase I: BBC0122_003030; 3-oxoacyl-[acyl-carrier-protein] synthase II: BBC0122_008720, BBC0122_010580, BBC0122_010590.
(18) 3-Oxododecanoyl-[acp] <=> (3R)-3-Hydroxydodecanoyl-[acyl-carrier protein]. (3R)-3-Hydroxydodecanoyl-[acyl-carrier protein] + NADP+ <=> 3-Oxododecanoyl-[acp] + NADPH + H+ (R04964, EC 1.1.1.100). Catalysed by 3-oxoacyl-[acyl-carrier protein] reductase: BBC0122_004190, BBC0122_008700, BBC0122_010620.
(19) (3R)-3-Hydroxydodecanoyl-[acyl-carrier protein] <=> trans-Dodec-2-enoyl-[acp]. (3R)-3-Hydroxydodecanoyl-[acyl-carrier protein] <=> trans-Dodec-2-enoyl-[acp] + H2O (R04965, EC 4.2.1.59). Catalysed by 3-hydroxyacyl-[acyl-carrier protein] dehydratase / trans-2-decenoyl-[acyl-carrier protein] isomerase: BBC0122_003040; 3-hydroxyacyl-[acyl-carrier-protein] dehydratase: BBC0122_009990.
(20) trans-Dodec-2-enoyl-[acp] <=> Dodecanoyl-[acyl-carrier protein]. Dodecanoyl-[acyl-carrier protein] + NAD+ <=> trans-Dodec-2-enoyl-[acp] + NADH + H+ (R04724, EC 1.3.1.9). Catalysed by enoyl-[acyl-carrier protein] reductase I: BBC0122_003020, BBC0122_007020. Alternatively: Dodecanoyl-[acyl-carrier protein] + NADP+ <=> trans-Dodec-2-enoyl-[acp] + NADPH + H+ (R04725, EC 1.3.1.10). Catalysed by enoyl-[acyl-carrier protein] reductase I: BBC0122_003020, BBC0122_007020.
(21) Dodecanoyl-[acyl-carrier protein] + Malonyl-[acyl-carrier protein] => 3-Oxotetradecanoyl-[acp]. Dodecanoyl-[acyl-carrier protein] + Malonyl-[acyl-carrier protein] <=> 3-Oxotetradecanoyl-[acp] + CO2 + Acyl-carrier protein (R04726, EC 2.3.1.179, 2.3.1.41). Catalysed by 3-oxoacyl-[acyl-carrier-protein] synthase I: BBC0122_003030; 3-oxoacyl-[acyl-carrier-protein] synthase II: BBC0122_008720, BBC0122_010580, BBC0122_010590.
(22) 3-Oxotetradecanoyl-[acp] <=> (3R)-3-Hydroxytetradecanoyl-[acyl-carrier protein]. (3R)-3-Hydroxytetradecanoyl-[acyl-carrier protein] + NADP+ <=> 3-Oxotetradecanoyl-[acp] + NADPH + H+ (R04566, EC 1.1.1.100). Catalysed by 3-oxoacyl-[acyl-carrier protein] reductase: BBC0122_004190, BBC0122_008700, BBC0122_010620.
(23) (3R)-3-Hydroxytetradecanoyl-[acyl-carrier protein] <=> trans-Tetradec-2-enoyl-[acp]. (3R)-3-Hydroxytetradecanoyl-[acyl-carrier protein] <=> trans-Tetradec-2-enoyl-[acp] + H2O (R04568, EC 4.2.1.59). Catalysed by 3-hydroxyacyl-[acyl-carrier protein] dehydratase / trans-2-decenoyl-[acyl-carrier protein] isomerase: BBC0122_003040; 3-hydroxyacyl-[acyl-carrier-protein] dehydratase: BBC0122_009990.
(24) trans-Tetradec-2-enoyl-[acp] <=> Tetradecanoyl-[acp]. Tetradecanoyl-[acp] + NAD+ <=> trans-Tetradec-2-enoyl-[acp] + NADH + H+ (R04966, EC 1.3.1.9). Catalysed by enoyl-[acyl-carrier protein] reductase I: BBC0122_003020, BBC0122_007020. Alternatively: Tetradecanoyl-[acp] + NADP+ <=> trans-Tetradec-2-enoyl-[acp] + NADPH + H+ (R04967, EC 1.3.1.10). Catalysed by enoyl-[acyl-carrier protein] reductase I: BBC0122_003020, BBC0122_007020.
(25) Tetradecanoyl-[acp] + Malonyl-[acyl-carrier protein] => 3-Oxohexadecanoyl-[acp]. Tetradecanoyl-[acp] + Malonyl-[acyl-carrier protein] <=> 3-Oxohexadecanoyl-[acp] + CO2 + Acyl-carrier protein (R04968, EC 2.3.1.179, 2.3.1.41). Catalysed by 3-oxoacyl-[acyl-carrier-protein] synthase I: BBC0122_003030; 3-oxoacyl-[acyl-carrier-protein] synthase II: BBC0122_008720, BBC0122_010580, BBC0122_010590.
(26) 3-Oxohexadecanoyl-[acp] <=> (3R)-3-Hydroxypalmitoyl-[acyl-carrier protein]. (3R)-3-Hydroxypalmitoyl-[acyl-carrier protein] + NADP+ <=> 3-Oxohexadecanoyl-[acp] + NADPH + H+ (R04543, EC 1.1.1.100). Catalysed by 3-oxoacyl-[acyl-carrier protein] reductase: BBC0122_004190, BBC0122_008700, BBC0122_010620.
(27) (3R)-3-Hydroxypalmitoyl-[acyl-carrier protein] <=> trans-Hexadec-2-enoyl-[acp]. (3R)-3-Hydroxypalmitoyl-[acyl-carrier protein] <=> trans-Hexadec-2-enoyl-[acp] + H2O (R04544, EC 4.2.1.59). Catalysed by 3-hydroxyacyl-[acyl-carrier protein] dehydratase / trans-2-decenoyl-[acyl-carrier protein] isomerase: BBC0122_003040; 3-hydroxyacyl-[acyl-carrier-protein] dehydratase: BBC0122_009990.
(28) trans-Hexadec-2-enoyl-[acp] <=> Hexadecanoyl-[acp]. Hexadecanoyl-[acp] + NAD+ <=> trans-Hexadec-2-enoyl-[acp] + NADH + H+ (R04969, EC 1.3.1.9). Catalysed by enoyl-[acyl-carrier protein] reductase I: BBC0122_003020, BBC0122_007020. Alternatively: Hexadecanoyl-[acp] + NADP+ <=> trans-Hexadec-2-enoyl-[acp] + NADPH + H+ (R04970, EC 1.3.1.10). Catalysed by enoyl-[acyl-carrier protein] reductase I: BBC0122_003020, BBC0122_007020.

[Fatty acid biosynthesis, initiation (module M00082, complete in this genome)]
(1) Acetyl-CoA <=> Malonyl-CoA. ATP + Acetyl-CoA + HCO3- <=> ADP + Orthophosphate + Malonyl-CoA (R00742, EC 6.4.1.2). Catalysed by acetyl-CoA carboxylase, biotin carboxylase subunit: BBC0122_013170; acetyl-CoA carboxylase carboxyl transferase subunit alpha: BBC0122_000390; acetyl-CoA carboxylase carboxyl transferase subunit beta: BBC0122_001950; acetyl-CoA carboxylase biotin carboxyl carrier protein: BBC0122_013160; acetyl-CoA/propionyl-CoA/long-chain acyl-CoA carboxylase, biotin carboxylase, biotin carboxyl carrier protein: BBC0122_020080.
(2) Malonyl-CoA => Malonyl-[acyl-carrier protein]. Malonyl-CoA + Acyl-carrier protein <=> CoA + Malonyl-[acyl-carrier protein] (R01626, EC 2.3.1.39). Catalysed by [acyl-carrier-protein] S-malonyltransferase: BBC0122_008690.
(3) From the substrate of step 1: Acetyl-CoA => Acetyl-[acyl-carrier protein]. Reaction R01624. No gene is listed for this step.
(4) Acetyl-[acyl-carrier protein] + Malonyl-[acyl-carrier protein] => Acetoacetyl-[acp]. Reaction R04355 (BBC0122_003030, BBC0122_008720, BBC0122_010580, BBC0122_010590), as in step 1 of module M00083.
Alternative to steps 3-4: Acetyl-CoA + Malonyl-[acyl-carrier protein] => Acetoacetyl-[acp]. Acetyl-CoA + Malonyl-[acyl-carrier protein] <=> Acetoacetyl-[acp] + CoA + CO2 (R10707, EC 2.3.1.180). Catalysed by 3-oxoacyl-[acyl-carrier-protein] synthase III: BBC0122_010380.

[Further reactions]
Acyl-[acyl-carrier protein] + Malonyl-[acyl-carrier protein] => 3-Oxoacyl-[acyl-carrier protein]. Acyl-[acyl-carrier protein] + Malonyl-[acyl-carrier protein] <=> 3-Oxoacyl-[acyl-carrier protein] + CO2 + Acyl-carrier protein (R02768, EC 2.3.1.179, 2.3.1.41). Catalysed by 3-oxoacyl-[acyl-carrier-protein] synthase I: BBC0122_003030; 3-oxoacyl-[acyl-carrier-protein] synthase II: BBC0122_008720, BBC0122_010580, BBC0122_010590.
3-Oxoacyl-[acyl-carrier protein] <=> (3R)-3-Hydroxyacyl-[acyl-carrier protein]. (3R)-3-Hydroxyacyl-[acyl-carrier protein] + NADP+ <=> 3-Oxoacyl-[acyl-carrier protein] + NADPH + H+ (R02767, EC 1.1.1.100). Catalysed by 3-oxoacyl-[acyl-carrier protein] reductase: BBC0122_004190, BBC0122_008700, BBC0122_010620.
(3R)-3-Hydroxyacyl-[acyl-carrier protein] <=> trans-2,3-Dehydroacyl-[acyl-carrier protein]. (3R)-3-Hydroxyacyl-[acyl-carrier protein] <=> trans-2,3-Dehydroacyl-[acyl-carrier protein] + H2O (R10208, EC 4.2.1.59). Catalysed by 3-hydroxyacyl-[acyl-carrier protein] dehydratase / trans-2-decenoyl-[acyl-carrier protein] isomerase: BBC0122_003040; 3-hydroxyacyl-[acyl-carrier-protein] dehydratase: BBC0122_009990.
trans-2,3-Dehydroacyl-[acyl-carrier protein] <=> Acyl-[acyl-carrier protein]. Acyl-[acyl-carrier protein] + NAD+ <=> trans-2,3-Dehydroacyl-[acyl-carrier protein] + NADH + H+ (R01403, EC 1.3.1.9). Catalysed by enoyl-[acyl-carrier protein] reductase I: BBC0122_003020, BBC0122_007020.
trans-2,3-Dehydroacyl-[acyl-carrier protein] <=> Acyl-[acyl-carrier protein]. Acyl-[acyl-carrier protein] + NADP+ <=> trans-2,3-Dehydroacyl-[acyl-carrier protein] + NADPH + H+ (R01404, EC 1.3.1.10). Catalysed by enoyl-[acyl-carrier protein] reductase I: BBC0122_003020, BBC0122_007020.
Hexadecanoyl-[acp] + Malonyl-[acyl-carrier protein] => 3-Oxostearoyl-[acp]. Hexadecanoyl-[acp] + Malonyl-[acyl-carrier protein] <=> 3-Oxostearoyl-[acp] + Acyl-carrier protein + CO2 (R07762, EC 2.3.1.179, 2.3.1.41). Catalysed by 3-oxoacyl-[acyl-carrier-protein] synthase I: BBC0122_003030; 3-oxoacyl-[acyl-carrier-protein] synthase II: BBC0122_008720, BBC0122_010580, BBC0122_010590.
3-Oxostearoyl-[acp] <=> (3R)-3-Hydroxyoctadecanoyl-[acyl-carrier protein]. 3-Oxostearoyl-[acp] + NADPH + H+ <=> (3R)-3-Hydroxyoctadecanoyl-[acyl-carrier protein] + NADP+ (R07763, EC 1.1.1.100). Catalysed by 3-oxoacyl-[acyl-carrier protein] reductase: BBC0122_004190, BBC0122_008700, BBC0122_010620.
(3R)-3-Hydroxyoctadecanoyl-[acyl-carrier protein] <=> (2E)-Octadecenoyl-[acp]. (3R)-3-Hydroxyoctadecanoyl-[acyl-carrier protein] <=> (2E)-Octadecenoyl-[acp] + H2O (R07764, EC 2.3.1.-, 4.2.1.-). Catalysed by 3-hydroxyacyl-[acyl-carrier-protein] dehydratase: BBC0122_009990.
(2E)-Octadecenoyl-[acp] <=> Octadecanoyl-[acyl-carrier protein]. (2E)-Octadecenoyl-[acp] + NADH + H+ <=> Octadecanoyl-[acyl-carrier protein] + NAD+ (R07765, EC 1.3.1.9). Catalysed by enoyl-[acyl-carrier protein] reductase I: BBC0122_003020, BBC0122_007020.
trans-Dec-2-enoyl-[acp] <=> cis-Dec-3-enoyl-[acp] (R07639, EC 5.3.3.14). Catalysed by 3-hydroxyacyl-[acyl-carrier protein] dehydratase / trans-2-decenoyl-[acyl-carrier protein] isomerase: BBC0122_003040.

[Other genes on the map]
BBC0122_008710: acyl carrier protein [K02078]

[Modules complete in this genome]
Fatty acid biosynthesis, initiation (M00082)
Fatty acid biosynthesis, elongation (M00083)
